Organism: Arabidopsis thaliana
Source: MapMan bin assignment (MapMan store resource 532)

Genes assigned to this bin (3):
- NADK1 (NAD kinase 1)
- NADK2 (NAD kinase 2)
- NADK3 (NAD(H) kinase 3)

MapMan bin: Coenzyme metabolism > NAD/NADP biosynthesis > NAD kinase
Identifier: 7.9.5
Parent bin: Coenzyme metabolism > NAD/NADP biosynthesis
